Lipids in Clostridium josui JCM 17888
Subsystem of EMBL GEMs Clostridium josui JCM 17888, a genome-scale metabolic model of Clostridium josui JCM 17888. It holds 3 reactions and 3 genes.
The model file names no subsystems; reactions are grouped by the subsystem or pathway that their identifiers have in BiGG, VMH, KEGG or MetaCyc, so a group may be only a fragment of its pathway.

reaction | equation | compartment | EC | gene rule | PMID
Acetyl CoA C acyltransferase  decanoyl CoA | Acetyl-CoA + Decanoyl CoA <-> 3-Oxododecanoyl-CoA + CoA | cytosol | 2.3.1.16 | - | -
Acyl CoA dehydrogenase  decanoyl CoA | NAD+ + Decanoyl CoA <-> Trans-Dec-2-enoyl-CoA + H+ + NADH | cytosol | 1.1.1, 1.3.99.3 | WP_024831264.1 | -
B-ketoacyl synthetase (n-C14:0) | Acetyl-CoA + 17 H+ + 6 Malonyl-CoA + 12 NADPH -> 6 CO2 + 7 CoA + 5 H2O + 12 NADP+ + Tetradecanoate (n-C14:0) | cytosol | 2.3.1.41 | WP_024834644.1 and WP_034848380.1 | -

Genes: WP_024831264.1, WP_024834644.1, WP_034848380.1